Thiomonas arsenitoxydans 3As

Carbohydrate-active enzymes of this genome, by CAZy family (locus or protein name [GenBank protein]).
Taxonomy ID: 426114
Lineage: cellular organisms; Bacteria; Pseudomonadati; Pseudomonadota; Betaproteobacteria; Burkholderiales; Burkholderiales genera incertae sedis; Thiomonas
Glycoside Hydrolases (GH) in 22 proteins; GlycosylTransferases (GT) in 49 proteins; Carbohydrate Esterases (CE) in 3 proteins; Carbohydrate-Binding Modules (CBM) in 3 proteins

GH3 (1): THI_2764 (NagZ) [CAZ89375.1]
GH23 (4): THI_0640 [CAZ87370.1]; THI_0908 [CAZ87612.1]; THI_2431 [CAZ89060.1]; THI_2921 [CAZ89528.1]
GH24 (1): THI_1974 [CAZ88637.1]
GH73 (1): THI_1521 [CAZ88201.1]
GH77 (1): THI_1390 (MalQ) [CAZ88077.1]
GH102 (1): THI_3739 [CAZ90314.1]
GH103 (1): THI_2963 [CAZ89568.1]
GH166+CE21 (1): THI_1271 [CAZ87962.1]
GH186 (4): THI_0710 [CAZ87430.1]; THI_1842 [CAZ88509.1]; THI_1844 [CAZ88511.1]; THI_0712 [CAZ87432.1]
GHnc (3): THI_2316 [CAZ88956.1]; THI_p0061 (Virb1) [CAZ90457.1]; THI_1877 [CAZ88542.1]
GT2 (15): THI_0299 [CAZ87049.1]; THI_0363 [CAZ87113.1]; THI_0711 [CAZ87431.1]; THI_1637 [CAZ88315.1]; THI_1843 [CAZ88510.1]; THI_1906 [CAZ88571.1]; THI_2161 (ArnC) [CAZ88812.1]; THI_2839 [CAZ89448.1]; THI_2840 (fragment) [CAZ89449.1]; THI_3764 (EpsO) [CAZ90339.1]; THI_0362 [CAZ87112.1]; THI_2613 [CAZ89231.1]; THI_2834 [CAZ89444.1]; THI_3773 [CAZ90348.1]; THI_3776 [CAZ90351.1]
GT2+GT2 (1): THI_0360 [CAZ87110.1]
GT2+GT2+GT2 (1): THI_1517 [CAZ88197.1]
GT4 (8): THI_1266 [CAZ87957.1]; THI_1910 (possible fragment) [CAZ88574.1]; THI_1912 [CAZ88576.1]; THI_2481 [CAZ89107.1]; THI_2835 [CAZ89445.1]; THI_3765 (EpsN) [CAZ90340.1]; THI_0361 [CAZ87111.1]; THI_3289 [CAZ89885.1]
GT5 (1): THI_1385 (GlgA) [CAZ88072.1]
GT9 (3): THI_1200 (RfaC) [CAZ87893.1]; THI_1242 [CAZ87934.1]; THI_3311 [CAZ89907.1]
GT14 (1): THI_3775 [CAZ90350.1]
GT19 (1): THI_2459 (LpxB) [CAZ89086.1]
GT20 (1): THI_3225 (GgpS) [CAZ89822.1]
GT26 (1): THI_3763 [CAZ90338.1]
GT28 (2): THI_0402 (MurG) [CAZ87152.1]; THI_3180 [CAZ89778.1]
GT30 (1): THI_1201 (WaaA) [CAZ87894.1]
GT35 (1): THI_1384 (GlgP) [CAZ88071.1]
GT41 (1): THI_0359 [CAZ87109.1]
GT51 (3): THI_0022 (MrcA) [CAZ86786.1]; THI_2934 [CAZ89541.1]; THI_0848 [CAZ87553.1]
GT83 (2): THI_1587 [CAZ88266.1]; THI_2158 [CAZ88809.1]
GT84+GH189+GH94 (1): THI_0212 [CAZ86966.1]
GT104 (1): THI_1398 [CAZ88085.1]
GT119 (2): THI_0184 (MrdB) [CAZ86938.1]; THI_0401 (FtsW) [CAZ87151.1]
GT121 (2): THI_2837 [CAZ89447.1]; THI_1909 [CAZ88573.1]
CE4 (1): THI_2606 [CAZ89224.1]
CE11 (1): THI_0408 (LpxC) [CAZ87158.1]
CBM48+GH13 (2): THI_1389 (GlgB) [CAZ88076.1]; THI_1388 [CAZ88075.1]
CBM50 (1): THI_0422 [CAZ87172.1]